GDP-L-fucose biosynthesis via de novo pathway in Leucosporidium creatinivorum

Class: Nucleotide-sugar biosynthesis. Proteins placed by automatic annotation (unreviewed entries).

Other members. Genes: BCR35DRAFT_307310 (A0A1Y2END0)
